Purine salvage in Pyrofollis japonicus YC29

Genome GCF_033097485.1 (Crenarchaeota); 4 of 5 orthologous groups present.

- DeoD, Purine-nucleoside phosphorylase (COG0813; EC 2.4.2.1): SBG41_RS06240 (WP_317894697.1, 269 aa)
- XapA, Purine nucleoside phosphorylase (COG0005; EC 2.4.2.1): SBG41_RS07710 (WP_317894969.1, 276 aa)
- Apt, Adenine/guanine phosphoribosyltransferases (COG0503; EC 2.4.2.7): SBG41_RS06575 (WP_317894762.1, 333 aa), SBG41_RS06625 (WP_317894771.1, 257 aa)
- Hpt1, Hypoxanthine phosphoribosyltransferase (COG2236; EC  2.4.2.8;EC 2.4.2.22): SBG41_RS08165 (WP_317895052.1, 228 aa), SBG41_RS09810 (WP_317895359.1, 196 aa)
Not found in this genome: HptA (COG0634)
